Anaplerotic Reactions in Aquimarina latercula DSM 2041
Subsystem of EMBL GEMs Aquimarina latercula DSM 2041, a genome-scale metabolic model of Aquimarina latercula DSM 2041. It holds 7 reactions and 8 genes.
The model file names no subsystems; reactions are grouped by the subsystem or pathway that their identifiers have in BiGG, VMH, KEGG or MetaCyc, so a group may be only a fragment of its pathway.

1. Isocitrate lyase, EC 4.1.3.1
   Isocitrate => Glyoxylate + Succinate  (cytosol)
   Genes: WP_035086323.1

2. Malate synthase, EC 2.3.3.9
   Acetyl-CoA + Glyoxylate + H2O => Coenzyme A + H+ + L-Malate  (cytosol)
   Genes: WP_027394997.1

3. Malic enzyme (NADP), EC 1.1.1.40
   L-Malate + Nicotinamide adenine dinucleotide phosphate => CO2 + Nicotinamide adenine dinucleotide phosphate - reduced + Pyruvate  (cytosol)
   Genes: WP_027393446.1

4. Inorganic diphosphatase, EC 3.6.1.1
   H2O + Diphosphate => H+ + 2 Phosphate  (cytosol)
   Genes: WP_027391206.1 or WP_027393013.1 or WP_027393905.1

5. Inorganic triphosphatase, EC 3.6.1.25
   H2O + Inorganic triphosphate => H+ + Phosphate + Diphosphate  (cytosol)
   Genes: WP_027391206.1 or WP_027393905.1

6. Phosphoenolpyruvate carboxylase, EC 4.1.1.31
   CO2 + H2O + Phosphoenolpyruvate => H+ + Oxaloacetate + Phosphate  (cytosol)
   Genes: WP_027391698.1

7. Phosphoenolpyruvate carboxykinase, EC 4.1.1.49
   ATP + Oxaloacetate => ADP + CO2 + Phosphoenolpyruvate  (cytosol)
   Genes: WP_027394854.1

Genes: WP_035086323.1, WP_027394997.1, WP_027393446.1, WP_027391206.1, WP_027393013.1, WP_027393905.1, WP_027391698.1, WP_027394854.1